Jcr4S01618.10 targets (part 2 of 2)
Jatropha curcas, PlantRegMap

Method: promoter scan with the factor's binding motif, no further support

Genes with the motif in their promoter, continued:
Jcr4S08091.10, Jcr4S08097.20, Jcr4S08126.30, Jcr4S08128.10, Jcr4S08151.30, Jcr4S08165.20, Jcr4S08170.20, Jcr4S08176.20, Jcr4S08180.10, Jcr4S08188.10, Jcr4S08191.10, Jcr4S08193.30, Jcr4S08198.10, Jcr4S08205.10, Jcr4S08207.20, Jcr4S08218.20, Jcr4S08221.20, Jcr4S08225.10, Jcr4S08234.10, Jcr4S08246.30, Jcr4S08257.20, Jcr4S08258.20, Jcr4S08265.20, Jcr4S08271.20, Jcr4S08273.20,
Jcr4S08273.30, Jcr4S08275.60, Jcr4S08282.40, Jcr4S08284.10, Jcr4S08284.30, Jcr4S08284.50, Jcr4S08285.10, Jcr4S08292.10, Jcr4S08302.10, Jcr4S08306.20, Jcr4S08307.10, Jcr4S08329.20, Jcr4S08336.30, Jcr4S08338.30, Jcr4S08347.10, Jcr4S08348.10, Jcr4S08348.20, Jcr4S08352.20, Jcr4S08352.30, Jcr4S08365.20, Jcr4S08370.10, Jcr4S08370.20, Jcr4S08390.10, Jcr4S08411.10, Jcr4S08421.10,
Jcr4S08424.10, Jcr4S08464.10, Jcr4S08483.10, Jcr4S08484.40, Jcr4S08527.10, Jcr4S08551.10, Jcr4S08573.20, Jcr4S08604.30, Jcr4S08607.20, Jcr4S08626.10, Jcr4S08636.10, Jcr4S08676.20, Jcr4S08728.10, Jcr4S08728.20, Jcr4S08758.30, Jcr4S08768.20, Jcr4S08835.10, Jcr4S08861.10, Jcr4S08875.10, Jcr4S08890.30, Jcr4S08896.10, Jcr4S08931.20, Jcr4S08936.10, Jcr4S08955.10, Jcr4S09030.10,
Jcr4S09054.10, Jcr4S09060.30, Jcr4S09066.10, Jcr4S09075.10, Jcr4S09084.20, Jcr4S09086.20, Jcr4S09110.10, Jcr4S09122.50, Jcr4S09123.10, Jcr4S09129.10, Jcr4S09158.30, Jcr4S09162.40, Jcr4S09206.10, Jcr4S09219.10, Jcr4S09225.20, Jcr4S09239.10, Jcr4S09257.10, Jcr4S09281.20, Jcr4S09285.30, Jcr4S09298.10, Jcr4S09303.10, Jcr4S09308.30, Jcr4S09313.10, Jcr4S09315.30, Jcr4S09319.10,
Jcr4S09352.60, Jcr4S09352.90, Jcr4S09366.10, Jcr4S09390.20, Jcr4S09396.10, Jcr4S09397.40, Jcr4S09399.20, Jcr4S09400.10, Jcr4S09408.20, Jcr4S09412.20, Jcr4S09420.10, Jcr4S09442.50, Jcr4S09446.10, Jcr4S09455.10, Jcr4S09472.10, Jcr4S09486.20, Jcr4S09488.10, Jcr4S09507.10, Jcr4S09531.10, Jcr4S09534.10, Jcr4S09535.10, Jcr4S09538.10, Jcr4S09549.10, Jcr4S09551.10, Jcr4S09559.10,
Jcr4S09569.10, Jcr4S09576.10, Jcr4S09593.30, Jcr4S09599.20, Jcr4S09601.10, Jcr4S09606.20, Jcr4S09621.10, Jcr4S09621.20, Jcr4S09622.50, Jcr4S09654.20, Jcr4S09658.10, Jcr4S09678.20, Jcr4S09678.60, Jcr4S09684.10, Jcr4S09686.50, Jcr4S09689.30, Jcr4S09694.10, Jcr4S09695.10, Jcr4S09709.30, Jcr4S09715.30, Jcr4S09723.30, Jcr4S09759.10, Jcr4S09770.20, Jcr4S09771.10, Jcr4S09791.40,
Jcr4S09801.10, Jcr4S09804.10, Jcr4S09806.20, Jcr4S09806.30, Jcr4S09810.10, Jcr4S09815.30, Jcr4S09826.10, Jcr4S09833.30, Jcr4S09840.10, Jcr4S09844.20, Jcr4S09845.20, Jcr4S09853.10, Jcr4S09855.60, Jcr4S09857.40, Jcr4S09864.40, Jcr4S09864.70, Jcr4S09877.30, Jcr4S09966.10, Jcr4S09971.10, Jcr4S09974.10, Jcr4S09997.10, Jcr4S10024.10, Jcr4S10046.20, Jcr4S10091.10, Jcr4S10092.20,
Jcr4S10119.10, Jcr4S10124.10, Jcr4S10156.10, Jcr4S10164.10, Jcr4S10192.10, Jcr4S10193.10, Jcr4S10215.10, Jcr4S10216.10, Jcr4S10216.20, Jcr4S10263.10, Jcr4S10317.20, Jcr4S10365.20, Jcr4S10379.10, Jcr4S10383.10, Jcr4S10391.10, Jcr4S10403.20, Jcr4S10415.10, Jcr4S10415.20, Jcr4S10428.10, Jcr4S10428.20, Jcr4S10449.10, Jcr4S10471.10, Jcr4S10473.10, Jcr4S10498.10, Jcr4S10521.10,
Jcr4S10529.40, Jcr4S10568.10, Jcr4S10587.10, Jcr4S10609.10, Jcr4S10635.10, Jcr4S10645.20, Jcr4S10658.20, Jcr4S10674.10, Jcr4S10683.20, Jcr4S10695.10, Jcr4S10707.10, Jcr4S10712.20, Jcr4S10718.10, Jcr4S10737.10, Jcr4S10752.10, Jcr4S10753.10, Jcr4S10762.40, Jcr4S10768.10, Jcr4S10773.10, Jcr4S10782.10, Jcr4S10787.10, Jcr4S10787.20, Jcr4S10818.10, Jcr4S10846.20, Jcr4S10865.10,
Jcr4S10913.20, Jcr4S10916.10, Jcr4S10926.30, Jcr4S10938.20, Jcr4S10963.60, Jcr4S10968.10, Jcr4S10971.20, Jcr4S10981.30, Jcr4S11001.10, Jcr4S11028.20, Jcr4S11034.20, Jcr4S11046.30, Jcr4S11059.30, Jcr4S11066.10, Jcr4S11090.10, Jcr4S11091.40, Jcr4S11127.10, Jcr4S11127.20, Jcr4S11149.10, Jcr4S11172.10, Jcr4S11173.10, Jcr4S11184.30, Jcr4S11186.10, Jcr4S11190.30, Jcr4S11196.20,
Jcr4S11205.10, Jcr4S11225.10, Jcr4S11227.20, Jcr4S11233.30, Jcr4S11248.10, Jcr4S11254.10, Jcr4S11280.10, Jcr4S11305.10, Jcr4S11310.10, Jcr4S11334.10, Jcr4S11354.30, Jcr4S11363.20, Jcr4S11366.10, Jcr4S11405.10, Jcr4S11409.10, Jcr4S11418.10, Jcr4S11434.20, Jcr4S11436.20, Jcr4S11440.10, Jcr4S11445.10, Jcr4S11449.10, Jcr4S11457.10, Jcr4S11458.10, Jcr4S11461.10, Jcr4S11469.30,
Jcr4S11476.10, Jcr4S11491.30, Jcr4S11496.20, Jcr4S11497.30, Jcr4S11507.30, Jcr4S11515.10, Jcr4S11533.30, Jcr4S11542.40, Jcr4S11570.10, Jcr4S11577.20, Jcr4S11585.10, Jcr4S11589.20, Jcr4S11591.30, Jcr4S11600.10, Jcr4S11611.30, Jcr4S11620.10, Jcr4S11630.10, Jcr4S11684.10, Jcr4S11748.10, Jcr4S11757.10, Jcr4S11790.10, Jcr4S11798.10, Jcr4S11821.10, Jcr4S11822.10, Jcr4S11824.10,
Jcr4S11917.10, Jcr4S11917.20, Jcr4S11949.20, Jcr4S11982.30, Jcr4S11987.10, Jcr4S12040.10, Jcr4S12182.10, Jcr4S12260.10, Jcr4S12284.20, Jcr4S12284.30, Jcr4S12318.10, Jcr4S12322.10, Jcr4S12354.10, Jcr4S12359.10, Jcr4S12368.10, Jcr4S12379.10, Jcr4S12381.20, Jcr4S12385.10, Jcr4S12402.10, Jcr4S12441.10, Jcr4S12497.10, Jcr4S12501.10, Jcr4S12523.10, Jcr4S12533.20, Jcr4S12536.10,
Jcr4S12539.10, Jcr4S12539.20, Jcr4S12554.20, Jcr4S12580.10, Jcr4S12596.10, Jcr4S12603.10, Jcr4S12617.10, Jcr4S12644.10, Jcr4S12651.10, Jcr4S12667.20, Jcr4S12693.10, Jcr4S12700.10, Jcr4S12756.10, Jcr4S12776.10, Jcr4S12782.10, Jcr4S12791.10, Jcr4S12801.20, Jcr4S12834.30, Jcr4S12842.10, Jcr4S12842.20, Jcr4S12847.10, Jcr4S12903.10, Jcr4S12959.40, Jcr4S12971.10, Jcr4S12978.10,
Jcr4S13005.10, Jcr4S13025.10, Jcr4S13029.30, Jcr4S13037.10, Jcr4S13038.10, Jcr4S13051.20, Jcr4S13058.40, Jcr4S13079.10, Jcr4S13104.10, Jcr4S13134.10, Jcr4S13137.20, Jcr4S13140.30, Jcr4S13142.10, Jcr4S13149.10, Jcr4S13149.20, Jcr4S13170.40, Jcr4S13172.20, Jcr4S13174.10, Jcr4S13189.50, Jcr4S13194.40, Jcr4S13197.20, Jcr4S13215.20, Jcr4S13215.40, Jcr4S13232.20, Jcr4S13235.20,
Jcr4S13238.10, Jcr4S13252.20, Jcr4S13281.10, Jcr4S13283.10, Jcr4S13297.20, Jcr4S13299.20, Jcr4S13308.10, Jcr4S13315.20, Jcr4S13323.40, Jcr4S13352.30, Jcr4S13375.20, Jcr4S13394.20, Jcr4S13403.40, Jcr4S13438.10, Jcr4S13485.10, Jcr4S13537.30, Jcr4S13546.10, Jcr4S13547.30, Jcr4S13548.10, Jcr4S13554.10, Jcr4S13556.10, Jcr4S13557.10, Jcr4S13573.20, Jcr4S13581.30, Jcr4S13591.20,
Jcr4S13632.50, Jcr4S13643.30, Jcr4S13649.10, Jcr4S13672.20, Jcr4S13693.10, Jcr4S13694.20, Jcr4S13694.40, Jcr4S13695.20, Jcr4S13698.30, Jcr4S13712.30, Jcr4S13714.10, Jcr4S13722.10, Jcr4S13730.10, Jcr4S13739.20, Jcr4S13749.10, Jcr4S13764.20, Jcr4S13775.10, Jcr4S13775.30, Jcr4S13778.30, Jcr4S13783.20, Jcr4S13805.10, Jcr4S13806.40, Jcr4S13807.20, Jcr4S13815.40, Jcr4S13821.10,
Jcr4S13828.10, Jcr4S13850.10, Jcr4S13850.30, Jcr4S13873.10, Jcr4S13882.20, Jcr4S13886.20, Jcr4S13893.10, Jcr4S13915.10, Jcr4S13922.10, Jcr4S13964.10, Jcr4S13976.30, Jcr4S14051.10, Jcr4S14060.10, Jcr4S14119.20, Jcr4S14135.10, Jcr4S14146.30, Jcr4S14148.10, Jcr4S14180.10, Jcr4S14203.10, Jcr4S14234.10, Jcr4S14235.10, Jcr4S14237.10, Jcr4S14244.10, Jcr4S14296.20, Jcr4S14324.20,
Jcr4S14361.20, Jcr4S14390.10, Jcr4S14402.10, Jcr4S14410.20, Jcr4S14420.30, Jcr4S14422.30, Jcr4S14425.10, Jcr4S14437.10, Jcr4S14475.10, Jcr4S14490.10, Jcr4S14582.10, Jcr4S14598.30, Jcr4S14623.20, Jcr4S14629.10, Jcr4S14664.10, Jcr4S14768.10, Jcr4S14772.10, Jcr4S14800.10, Jcr4S14810.10, Jcr4S14810.20, Jcr4S14856.10, Jcr4S14856.20, Jcr4S14885.10, Jcr4S14888.10, Jcr4S14891.10,
Jcr4S14911.10, Jcr4S14939.10, Jcr4S15017.10, Jcr4S15053.10, Jcr4S15102.10, Jcr4S15106.10, Jcr4S15108.10, Jcr4S15111.10, Jcr4S15139.10, Jcr4S15180.10, Jcr4S15322.10, Jcr4S15329.10, Jcr4S15334.10, Jcr4S15357.20, Jcr4S15409.10, Jcr4S15449.20, Jcr4S15574.10, Jcr4S15589.10, Jcr4S15609.20, Jcr4S15620.10, Jcr4S15637.20, Jcr4S15642.10, Jcr4S15668.40, Jcr4S15702.10, Jcr4S15708.10,
Jcr4S15720.10, Jcr4S15727.10, Jcr4S15754.10, Jcr4S15819.20, Jcr4S15841.10, Jcr4S15842.20, Jcr4S15859.10, Jcr4S15862.10, Jcr4S15868.30, Jcr4S15883.40, Jcr4S15914.20, Jcr4S15928.10, Jcr4S15928.20, Jcr4S15930.10, Jcr4S15944.10, Jcr4S15951.20, Jcr4S15960.20, Jcr4S15989.10, Jcr4S16011.10, Jcr4S16018.20, Jcr4S16026.20, Jcr4S16029.10, Jcr4S16033.10, Jcr4S16034.10, Jcr4S16047.20,
Jcr4S16052.30, Jcr4S16055.10, Jcr4S16059.10, Jcr4S16062.20, Jcr4S16063.40, Jcr4S16080.20, Jcr4S16085.10, Jcr4S16086.20, Jcr4S16087.10, Jcr4S16088.10, Jcr4S16112.10, Jcr4S16150.10, Jcr4S16202.10, Jcr4S16203.10, Jcr4S16222.10, Jcr4S16231.10, Jcr4S16237.10, Jcr4S16291.10, Jcr4S16313.10, Jcr4S16332.10, Jcr4S16348.10, Jcr4S16375.10, Jcr4S16380.20, Jcr4S16380.30, Jcr4S16387.30,
Jcr4S16437.10, Jcr4S16439.20, Jcr4S16450.30, Jcr4S16468.10, Jcr4S16470.10, Jcr4S16470.20, Jcr4S16471.40, Jcr4S16472.10, Jcr4S16497.10, Jcr4S16497.20, Jcr4S16522.20, Jcr4S16533.20, Jcr4S16547.10, Jcr4S16556.10, Jcr4S16560.50, Jcr4S16601.40, Jcr4S16605.20, Jcr4S16616.10, Jcr4S16621.10, Jcr4S16675.10, Jcr4S16682.20, Jcr4S16687.20, Jcr4S16692.10, Jcr4S16722.10, Jcr4S16726.20,
Jcr4S16731.10, Jcr4S16731.20, Jcr4S16739.30, Jcr4S16743.10, Jcr4S16746.10, Jcr4S16767.10, Jcr4S16780.20, Jcr4S16832.10, Jcr4S16852.40, Jcr4S16852.50, Jcr4S16853.20, Jcr4S16878.20, Jcr4S16879.10, Jcr4S16881.30, Jcr4S16897.20, Jcr4S16908.10, Jcr4S16934.20, Jcr4S16966.10, Jcr4S16969.20, Jcr4S16992.10, Jcr4S17000.10, Jcr4S17005.10, Jcr4S17014.20, Jcr4S17014.30, Jcr4S17024.10,
Jcr4S17027.20, Jcr4S17034.10, Jcr4S17036.10, Jcr4S17038.10, Jcr4S17047.10, Jcr4S17047.20, Jcr4S17053.10, Jcr4S17241.10, Jcr4S17326.10, Jcr4S17401.10, Jcr4S17501.10, Jcr4S17524.10, Jcr4S17530.30, Jcr4S17537.20, Jcr4S17541.10, Jcr4S17576.20, Jcr4S17693.10, Jcr4S17772.10, Jcr4S17829.10, Jcr4S17833.30, Jcr4S17889.10, Jcr4S17944.20, Jcr4S17964.10, Jcr4S18086.10, Jcr4S18134.10,
Jcr4S18226.20, Jcr4S18231.10, Jcr4S18274.10, Jcr4S18311.10, Jcr4S18379.10, Jcr4S18379.20, Jcr4S18386.10, Jcr4S18400.10, Jcr4S18431.10, Jcr4S18431.20, Jcr4S18470.10, Jcr4S18498.10, Jcr4S18511.10, Jcr4S18551.20, Jcr4S18564.10, Jcr4S18578.10, Jcr4S18581.10, Jcr4S18582.10, Jcr4S18584.10, Jcr4S18647.10, Jcr4S18651.10, Jcr4S18677.10, Jcr4S18706.10, Jcr4S18782.10, Jcr4S18848.10,
Jcr4S18860.10, Jcr4S18863.10, Jcr4S18872.10, Jcr4S18951.10, Jcr4S18960.10, Jcr4S18961.30, Jcr4S19066.20, Jcr4S19070.10, Jcr4S19181.30, Jcr4S19185.20, Jcr4S19191.10, Jcr4S19310.10, Jcr4S19314.10, Jcr4S19318.10, Jcr4S19332.10, Jcr4S19354.10, Jcr4S19376.10, Jcr4S19412.10, Jcr4S19437.10, Jcr4S19481.10, Jcr4S19519.20, Jcr4S19594.10, Jcr4S19629.10, Jcr4S19632.20, Jcr4S19640.10,
Jcr4S19655.10, Jcr4S19663.10, Jcr4S19684.20, Jcr4S19688.20, Jcr4S19702.10, Jcr4S19707.10, Jcr4S19715.10, Jcr4S19730.10, Jcr4S19732.10, Jcr4S19766.10, Jcr4S19769.20, Jcr4S19788.10, Jcr4S19792.20, Jcr4S19793.10, Jcr4S19801.10, Jcr4S19814.20, Jcr4S19857.10, Jcr4S19960.30, Jcr4S20040.30, Jcr4S20042.10, Jcr4S20057.10, Jcr4S20069.20, Jcr4S20080.10, Jcr4S20093.10, Jcr4S20127.30,
Jcr4S20157.10, Jcr4S20160.20, Jcr4S20167.30, Jcr4S20200.20, Jcr4S20220.20, Jcr4S20261.10, Jcr4S20265.10, Jcr4S20286.30, Jcr4S20292.20, Jcr4S20324.10, Jcr4S20337.10, Jcr4S20338.20, Jcr4S20343.10, Jcr4S20356.20, Jcr4S20357.30, Jcr4S20370.30, Jcr4S20376.10, Jcr4S20395.10, Jcr4S20396.20, Jcr4S20402.10, Jcr4S20406.10, Jcr4S20414.10, Jcr4S20424.10, Jcr4S20459.20, Jcr4S20467.10,
Jcr4S20494.10, Jcr4S20496.10, Jcr4S20527.10, Jcr4S20530.20, Jcr4S20536.40, Jcr4S20549.10, Jcr4S20558.10, Jcr4S20583.20, Jcr4S20588.30, Jcr4S20598.10, Jcr4S20636.30, Jcr4S20652.10, Jcr4S20657.10, Jcr4S20659.10, Jcr4S20675.10, Jcr4S20677.10, Jcr4S20682.10, Jcr4S20685.20, Jcr4S20721.10, Jcr4S20743.10, Jcr4S20793.20, Jcr4S20847.20, Jcr4S20880.10, Jcr4S20929.10, Jcr4S20933.10,
Jcr4S20945.20, Jcr4S20978.10, Jcr4S21000.20, Jcr4S21018.10, Jcr4S21026.20, Jcr4S21042.10, Jcr4S21053.30, Jcr4S21077.10, Jcr4S21097.10, Jcr4S21119.10, Jcr4S21137.10, Jcr4S21142.10, Jcr4S21142.20, Jcr4S21152.10, Jcr4S21260.40, Jcr4S21275.30, Jcr4S21287.20, Jcr4S21288.30, Jcr4S21307.10, Jcr4S21315.10, Jcr4S21319.10, Jcr4S21322.10, Jcr4S21330.30, Jcr4S21342.20, Jcr4S21344.30,
Jcr4S21352.10, Jcr4S21377.20, Jcr4S21385.20, Jcr4S21388.20, Jcr4S21398.10, Jcr4S21408.10, Jcr4S21439.10, Jcr4S21443.20, Jcr4S21446.20, Jcr4S21465.30, Jcr4S21493.30, Jcr4S21493.40, Jcr4S21513.10, Jcr4S21519.20, Jcr4S21535.10, Jcr4S21567.30, Jcr4S21609.20, Jcr4S21982.10, Jcr4S22017.20, Jcr4S22068.10, Jcr4S22109.10, Jcr4S22120.10, Jcr4S22210.10, Jcr4S22313.10, Jcr4S22313.20,
Jcr4S22376.10, Jcr4S22430.10, Jcr4S22453.10, Jcr4S22575.10, Jcr4S22737.10, Jcr4S22749.10, Jcr4S22785.10, Jcr4S22852.10, Jcr4S22921.10, Jcr4S22950.10, Jcr4S23097.10, Jcr4S23148.10, Jcr4S23161.10, Jcr4S23256.10, Jcr4S23308.10, Jcr4S23404.10, Jcr4S23443.10, Jcr4S23487.10, Jcr4S23582.10, Jcr4S23583.10, Jcr4S23643.10, Jcr4S23656.10, Jcr4S23724.10, Jcr4S23770.10, Jcr4S23824.10,
Jcr4S23876.10, Jcr4S24064.10, Jcr4S24070.40, Jcr4S24090.10, Jcr4S24159.10, Jcr4S24164.10, Jcr4S24174.10, Jcr4S24243.10, Jcr4S24278.20, Jcr4S24415.10, Jcr4S24461.10, Jcr4S24891.10, Jcr4S24909.10, Jcr4S24963.10, Jcr4S25003.10, Jcr4S25003.20, Jcr4S25191.10, Jcr4S25196.10, Jcr4S25235.10, Jcr4S25277.10, Jcr4S25278.10, Jcr4S25287.10, Jcr4S25372.10, Jcr4S25404.10, Jcr4S25415.10,
Jcr4S25416.20, Jcr4S25466.10, Jcr4S25492.10, Jcr4S25527.10, Jcr4S25598.10, Jcr4S25603.10, Jcr4S25603.20, Jcr4S25608.20, Jcr4S25642.10, Jcr4S25687.10, Jcr4S25723.10, Jcr4S25745.10, Jcr4S25753.10, Jcr4S25758.10, Jcr4S25759.10, Jcr4S25797.10, Jcr4S25809.10, Jcr4S25880.10, Jcr4S25920.10, Jcr4S25988.30, Jcr4S26014.10, Jcr4S26025.10, Jcr4S26051.20, Jcr4S26134.10, Jcr4S26136.30,
Jcr4S26141.10, Jcr4S26143.10, Jcr4S26164.10, Jcr4S26164.30, Jcr4S26169.20, Jcr4S26196.10, Jcr4S26238.10, Jcr4S26244.10, Jcr4S26259.10, Jcr4S26283.10, Jcr4S26381.20, Jcr4S26396.10, Jcr4S26403.30, Jcr4S26405.10, Jcr4S26411.10, Jcr4S26415.10, Jcr4S26419.10, Jcr4S26469.20, Jcr4S26494.10, Jcr4S26497.10, Jcr4S26538.10, Jcr4S26555.20, Jcr4S26603.20, Jcr4S26610.10, Jcr4S26617.20,
Jcr4S26644.10, Jcr4S26663.10, Jcr4S26685.10, Jcr4S26765.10, Jcr4S26768.10, Jcr4S26786.30, Jcr4S26796.10, Jcr4S26805.20, Jcr4S26805.30, Jcr4S26812.10, Jcr4S26812.20, Jcr4S26820.10, Jcr4S26865.20, Jcr4S26892.20, Jcr4S26894.20, Jcr4S26903.10, Jcr4S26913.20, Jcr4S26918.10, Jcr4S26925.10, Jcr4S26925.20, Jcr4S26931.10, Jcr4S26949.20, Jcr4S26958.20, Jcr4S26962.10, Jcr4S26969.10,
Jcr4S27030.10, Jcr4S27072.20, Jcr4S27090.20, Jcr4S27110.10, Jcr4S27117.10, Jcr4S27179.30, Jcr4S27235.10, Jcr4S27235.20, Jcr4S27276.10, Jcr4S27288.10, Jcr4S27295.10, Jcr4S27299.10, Jcr4S27323.10, Jcr4S27328.10, Jcr4S27376.10, Jcr4S27388.10, Jcr4S27393.10, Jcr4S27412.20, Jcr4S27431.10, Jcr4S27442.10, Jcr4S27458.10, Jcr4S27492.10, Jcr4S27533.10, Jcr4S27537.10, Jcr4S27551.20,
Jcr4S27566.10, Jcr4S27591.10, Jcr4S27617.10, Jcr4S27636.20, Jcr4S27660.10, Jcr4S27784.10, Jcr4S27862.30, Jcr4S27919.10, Jcr4S27921.10, Jcr4S27969.10, Jcr4S27977.10, Jcr4S28039.10, Jcr4S28085.10, Jcr4S28097.10, Jcr4S28157.10, Jcr4S28163.10, Jcr4S28167.10, Jcr4S28183.10, Jcr4S28210.10, Jcr4S28227.30, Jcr4S28238.20, Jcr4S28247.10, Jcr4S28260.20, Jcr4S28263.20, Jcr4S28294.20,
Jcr4S28299.10, Jcr4S28360.10, Jcr4S28363.20, Jcr4S28385.10, Jcr4S28400.10, Jcr4S28413.10, Jcr4S28424.10, Jcr4S28452.20, Jcr4S28458.10, Jcr4S28466.10, Jcr4S28467.10, Jcr4S28521.10, Jcr4S28533.10, Jcr4S28536.10, Jcr4S28564.30, Jcr4S28578.10, Jcr4S28583.10, Jcr4S28596.10, Jcr4S28606.10, Jcr4S28665.30, Jcr4U28688.10, Jcr4U28749.10, Jcr4U28797.10, Jcr4U28802.10, Jcr4U28840.10,
Jcr4U28848.10, Jcr4U28848.20, Jcr4U28854.10, Jcr4U28875.20, Jcr4U28884.10, Jcr4U28892.20, Jcr4U28893.10, Jcr4U28893.20, Jcr4U28894.20, Jcr4U28901.30, Jcr4U28928.10, Jcr4U28941.40, Jcr4U28958.10, Jcr4U28960.30, Jcr4U28978.30, Jcr4U28980.30, Jcr4U28990.30, Jcr4U28991.20, Jcr4U29029.20, Jcr4U29030.10, Jcr4U29038.40, Jcr4U29080.10, Jcr4U29094.10, Jcr4U29102.10, Jcr4U29105.10,
Jcr4U29119.20, Jcr4U29147.10, Jcr4U29152.10, Jcr4U29165.10, Jcr4U29181.10, Jcr4U29195.20, Jcr4U29202.10, Jcr4U29205.10, Jcr4U29207.10, Jcr4U29213.20, Jcr4U29214.10, Jcr4U29214.20, Jcr4U29223.20, Jcr4U29244.10, Jcr4U29249.10, Jcr4U29295.10, Jcr4U29344.10, Jcr4U29345.10, Jcr4U29353.30, Jcr4U29356.10, Jcr4U29391.20, Jcr4U29395.10, Jcr4U29419.20, Jcr4U29424.10, Jcr4U29441.10,
Jcr4U29495.10, Jcr4U29499.10, Jcr4U29514.10, Jcr4U29517.10, Jcr4U29528.10, Jcr4U29551.10, Jcr4U29599.10, Jcr4U29620.20, Jcr4U29628.10, Jcr4U29689.10, Jcr4U29702.10, Jcr4U29710.10, Jcr4U29734.10, Jcr4U29761.10, Jcr4U29764.10, Jcr4U29780.10, Jcr4U29867.10, Jcr4U29888.10, Jcr4U29901.10, Jcr4U29911.20, Jcr4U29921.30, Jcr4U29971.10, Jcr4U30004.10, Jcr4U30074.10, Jcr4U30119.10,
Jcr4U30147.10, Jcr4U30174.10, Jcr4U30203.20, Jcr4U30207.10, Jcr4U30270.10, Jcr4U30304.10, Jcr4U30318.10, Jcr4U30318.20, Jcr4U30318.30, Jcr4U30350.10, Jcr4U30358.10, Jcr4U30380.10, Jcr4U30386.10, Jcr4U30393.10, Jcr4U30462.10, Jcr4U30501.10, Jcr4U30517.10, Jcr4U30521.10, Jcr4U30538.10, Jcr4U30589.10, Jcr4U30601.10, Jcr4U30615.10, Jcr4U30631.10, Jcr4U30738.10, Jcr4U30752.10,
Jcr4U30759.10, Jcr4U30807.10, Jcr4U30813.20, Jcr4U30887.10, Jcr4U30916.10, Jcr4U30919.10, Jcr4U30948.10, Jcr4U30957.10, Jcr4U31005.30, Jcr4U31005.50, Jcr4U31005.70, Jcr4U31014.20, Jcr4U31036.20, Jcr4U31046.10, Jcr4U31048.10, Jcr4U31051.10, Jcr4U31062.30, Jcr4U31074.10, Jcr4U31087.10, Jcr4U31109.20, Jcr4U31117.10, Jcr4U31124.20, Jcr4U31148.10, Jcr4U31157.10, Jcr4U31169.10,
Jcr4U31180.20, Jcr4U31184.20, Jcr4U31185.30, Jcr4U31186.20, Jcr4U31238.20, Jcr4U31240.20, Jcr4U31444.10, Jcr4U31494.10, Jcr4U31515.10, Jcr4U31517.10, Jcr4U31564.10, Jcr4U31670.10, Jcr4U31733.10, Jcr4U31772.10, Jcr4U31858.10, Jcr4U31867.10, Jcr4U31891.10, Jcr4U31896.10, Jcr4U31898.20, Jcr4U31905.10, Jcr4U31944.10, Jcr4U32044.10, Jcr4U32070.10, Jcr4U32207.10, Jcr4U32241.10,
Jcr4U32243.10, Jcr4U32245.10, Jcr4U32330.10, Jcr4U32351.10, Jcr4U32356.10, Jcr4U32380.10, Jcr4U32455.10, Jcr4U32478.10, Jcr4U32483.10, Jcr4U32850.10, Jcr4U32913.10, Jcr4U32987.10, Jcr4U33026.10, Jcr4U33132.10, Jcr4U33186.10, Jcr4U33213.10, Jcr4U33225.10, Jcr4U33250.10, Jcr4U33253.10, Jcr4U33334.10, Jcr4U33343.10, Jcr4U33392.10, Jcr4U33491.10, Jcr4U33492.10, Jcr4U33498.10,
Jcr4U33537.10, Jcr4U33539.10, Jcr4U33555.10, Jcr4U33603.10, Jcr4U33652.10, Jcr4U33693.10, Jcr4U33751.10, Jcr4U33767.10, Jcr4U33836.10, Jcr4U34297.10, Jcr4U34320.10, Jcr4U34518.10, Jcr4U34579.10, Jcr4U34595.10, Jcr4U34643.10, Jcr4U34738.10, Jcr4U34867.10, Jcr4U34979.10, Jcr4U35011.10, Jcr4U35051.10, Jcr4U35343.10, Jcr4U35389.10, Jcr4U35427.10, Jcr4U35580.10, Jcr4U35633.10,
Jcr4U35729.10, Jcr4U35859.10, Jcr4U35888.10, Jcr4U36076.10, Jcr4U36241.10, Jcr4U36391.10, Jcr4U36521.10, Jcr4U36679.10, Jcr4U36741.20, Jcr4U36834.10, Jcr4U36871.10, Jcr4U37361.10, Jcr4U37411.10, Jcr4U37436.10, Jcr4U37718.10, Jcr4U37814.10, Jcr4U37848.10, Jcr4U37990.10, Jcr4U38046.10, Jcr4U38416.10, Jcr4U38766.10, Jcr4U39001.10, Jcr4U39080.10
